A KEGG organism pathway
Organism: Salegentibacter mishustinae (Prokaryotes > Bacteria > Bacteroidota > Salegentibacter)
Genes are placed on KEGG's reference pathway by orthology. The organism may not use every step.

[Reactions]
  Rhamnosyl-N-acetyl-glucosaminyl-decaprenyl diphosphate + UDP-alpha-D-galactofuranose => Glycolipid 3. UDP-alpha-D-galactofuranose + Rhamnosyl-N-acetyl-glucosaminyl-decaprenyl diphosphate <=> UDP + Glycolipid 3 (R12078, EC 2.4.1.287). Catalysed by rhamnopyranosyl-N-acetylglucosaminyl-diphospho-decaprenol beta-1,3/1,4-galactofuranosyltransferase: LDL76_16035.
  Glycolipid 3 => Glycolipid 4. UDP-alpha-D-galactofuranose + Glycolipid 3 <=> UDP + Glycolipid 4 (R12079, EC 2.4.1.287). Catalysed by rhamnopyranosyl-N-acetylglucosaminyl-diphospho-decaprenol beta-1,3/1,4-galactofuranosyltransferase: LDL76_16035.

The pathway described above: Arabinogalactan biosynthesis - Mycobacterium - Salegentibacter mishustinae
KEGG pathway smis00572
Class: Metabolism > Glycan biosynthesis and metabolism
